# Vesicle trafficking > post-Golgi trafficking > vesicle tethering > RAB-GTPase membrane association > RAB-GTPase geranylgeranyltransferase (RGT) complex > subunit alpha

Organism: Oryza sativa Kitaake
Source: MapMan bin assignment (PLAZA 5.0)

Genes assigned to this bin (1):
- OsKitaake06g252200

Identifier: 22.3.4.4.1.1
Parent bin: Vesicle trafficking > post-Golgi trafficking > vesicle tethering > RAB-GTPase membrane association > RAB-GTPase geranylgeranyltransferase (RGT) complex
